Organism: Gimibacter soli 6D33, genome GCF_028463845.1 (Alphaproteobacteria); 2 of 25 orthologous groups of one pathway present.

- TssI, Type VI secretion system spike component VgrG/TssI (COG3501): PH603_RS12985 (WP_289502967.1, 577 aa)
- PAAR, Type VI secretion system tip component, contains N-terminal Pro-Ala-Ala-Arg (PAAR) domain (COG4104): PH603_RS13025 (WP_289502975.1, 96 aa)
Not found in this genome: TssA (COG3515), TssB (COG3516), TssC (COG3517), TssD (COG3157), TssE (COG3518), TssF (COG3519), TssG (COG3520), TssJ (COG3521), TssK (COG3522), TssL (COG3455), TssM (COG3523), TssN (COG6047), TssO (COG6048), Fha1 (COG3456), TagF (COG3913), TagJ (COG4455), TagO (COG6040), Tai4 (COG6045), Tsi6 (COG6042), Tsi6 (COG6043), TsiV (COG6046), Tae4 (COG6044), VasL (COG6041)

Pathway or system: Type VI secretion system.
